# Carubv10001308m.g targets

Organism: Capsella rubella
Source: PlantRegMap
Method: promoter scan with the factor's binding motif, no further support

Genes with the motif in their promoter (835):
Carubv10000070m.g Carubv10000074m.g Carubv10000115m.g Carubv10000135m.g Carubv10000149m.g Carubv10000164m.g Carubv10000200m.g Carubv10000232m.g Carubv10000237m.g Carubv10000263m.g Carubv10000269m.g Carubv10000311m.g Carubv10000350m.g Carubv10000456m.g Carubv10000586m.g Carubv10000662m.g Carubv10000685m.g Carubv10000693m.g Carubv10000748m.g Carubv10000754m.g Carubv10000767m.g Carubv10000772m.g Carubv10000777m.g Carubv10000798m.g Carubv10000800m.g
Carubv10000845m.g Carubv10000868m.g Carubv10000901m.g Carubv10000975m.g Carubv10001022m.g Carubv10001058m.g Carubv10001161m.g Carubv10001175m.g Carubv10001214m.g Carubv10001265m.g Carubv10001385m.g Carubv10001425m.g Carubv10001432m.g Carubv10001459m.g Carubv10001548m.g Carubv10001603m.g Carubv10001676m.g Carubv10001755m.g Carubv10001893m.g Carubv10001959m.g Carubv10001971m.g Carubv10002014m.g Carubv10002029m.g Carubv10002083m.g Carubv10002110m.g
Carubv10002131m.g Carubv10002137m.g Carubv10002160m.g Carubv10002172m.g Carubv10002195m.g Carubv10002222m.g Carubv10002232m.g Carubv10002343m.g Carubv10002362m.g Carubv10002399m.g Carubv10002406m.g Carubv10002439m.g Carubv10002466m.g Carubv10002479m.g Carubv10002515m.g Carubv10002518m.g Carubv10002560m.g Carubv10002564m.g Carubv10002620m.g Carubv10002670m.g Carubv10002680m.g Carubv10002755m.g Carubv10002764m.g Carubv10002815m.g Carubv10002845m.g
Carubv10002857m.g Carubv10002947m.g Carubv10002965m.g Carubv10002985m.g Carubv10003045m.g Carubv10003056m.g Carubv10003073m.g Carubv10003082m.g Carubv10003095m.g Carubv10003153m.g Carubv10003155m.g Carubv10003166m.g Carubv10003241m.g Carubv10003280m.g Carubv10003290m.g Carubv10003321m.g Carubv10003353m.g Carubv10003384m.g Carubv10003422m.g Carubv10003441m.g Carubv10003476m.g Carubv10003529m.g Carubv10003583m.g Carubv10003590m.g Carubv10003592m.g
Carubv10003596m.g Carubv10003615m.g Carubv10003730m.g Carubv10003735m.g Carubv10003745m.g Carubv10003809m.g Carubv10003890m.g Carubv10003934m.g Carubv10003949m.g Carubv10003951m.g Carubv10003963m.g Carubv10004010m.g Carubv10004013m.g Carubv10004022m.g Carubv10004053m.g Carubv10004122m.g Carubv10004181m.g Carubv10004293m.g Carubv10004403m.g Carubv10004404m.g Carubv10004468m.g Carubv10004515m.g Carubv10004601m.g Carubv10004671m.g Carubv10004683m.g
Carubv10004698m.g Carubv10004830m.g Carubv10004841m.g Carubv10004898m.g Carubv10004911m.g Carubv10004937m.g Carubv10005035m.g Carubv10005037m.g Carubv10005168m.g Carubv10005192m.g Carubv10005213m.g Carubv10005258m.g Carubv10005501m.g Carubv10005503m.g Carubv10005517m.g Carubv10005534m.g Carubv10005552m.g Carubv10005586m.g Carubv10005669m.g Carubv10005672m.g Carubv10005734m.g Carubv10005738m.g Carubv10005862m.g Carubv10005882m.g Carubv10005889m.g
Carubv10005899m.g Carubv10005925m.g Carubv10005937m.g Carubv10005945m.g Carubv10005955m.g Carubv10005960m.g Carubv10005986m.g Carubv10006003m.g Carubv10006008m.g Carubv10006030m.g Carubv10006053m.g Carubv10006063m.g Carubv10006065m.g Carubv10006136m.g Carubv10006142m.g Carubv10006200m.g Carubv10006214m.g Carubv10006227m.g Carubv10006277m.g Carubv10006433m.g Carubv10006442m.g Carubv10006448m.g Carubv10006520m.g Carubv10006536m.g Carubv10006548m.g
Carubv10006566m.g Carubv10006577m.g Carubv10006629m.g Carubv10006729m.g Carubv10006736m.g Carubv10006751m.g Carubv10006755m.g Carubv10006820m.g Carubv10006889m.g Carubv10006902m.g Carubv10006917m.g Carubv10006939m.g Carubv10007000m.g Carubv10007019m.g Carubv10007020m.g Carubv10007050m.g Carubv10007057m.g Carubv10007064m.g Carubv10007065m.g Carubv10007142m.g Carubv10007176m.g Carubv10007183m.g Carubv10007193m.g Carubv10007238m.g Carubv10007254m.g
Carubv10007255m.g Carubv10007266m.g Carubv10007310m.g Carubv10007329m.g Carubv10007383m.g Carubv10007413m.g Carubv10007424m.g Carubv10007460m.g Carubv10007506m.g Carubv10007559m.g Carubv10007561m.g Carubv10007562m.g Carubv10007563m.g Carubv10007568m.g Carubv10007586m.g Carubv10007601m.g Carubv10007682m.g Carubv10007706m.g Carubv10007746m.g Carubv10007771m.g Carubv10007793m.g Carubv10007809m.g Carubv10007857m.g Carubv10007876m.g Carubv10007877m.g
Carubv10007883m.g Carubv10007938m.g Carubv10008073m.g Carubv10008195m.g Carubv10008201m.g Carubv10008248m.g Carubv10008255m.g Carubv10008271m.g Carubv10008398m.g Carubv10008474m.g Carubv10008484m.g Carubv10008488m.g Carubv10008491m.g Carubv10008500m.g Carubv10008529m.g Carubv10008535m.g Carubv10008616m.g Carubv10008694m.g Carubv10008735m.g Carubv10008742m.g Carubv10008754m.g Carubv10008765m.g Carubv10008773m.g Carubv10008786m.g Carubv10008812m.g
Carubv10008822m.g Carubv10008868m.g Carubv10008893m.g Carubv10008903m.g Carubv10008909m.g Carubv10008910m.g Carubv10008937m.g Carubv10008971m.g Carubv10009046m.g Carubv10009048m.g Carubv10009068m.g Carubv10009112m.g Carubv10009265m.g Carubv10009282m.g Carubv10009313m.g Carubv10009348m.g Carubv10009400m.g Carubv10009403m.g Carubv10009430m.g Carubv10009474m.g Carubv10009522m.g Carubv10009674m.g Carubv10009699m.g Carubv10009736m.g Carubv10009750m.g
Carubv10009770m.g Carubv10009791m.g Carubv10009798m.g Carubv10009820m.g Carubv10009862m.g Carubv10009897m.g Carubv10009938m.g Carubv10010016m.g Carubv10010019m.g Carubv10010106m.g Carubv10010157m.g Carubv10010160m.g Carubv10010178m.g Carubv10010238m.g Carubv10010243m.g Carubv10010252m.g Carubv10010253m.g Carubv10010284m.g Carubv10010310m.g Carubv10010350m.g Carubv10010386m.g Carubv10010392m.g Carubv10010403m.g Carubv10010451m.g Carubv10010465m.g
Carubv10010518m.g Carubv10010552m.g Carubv10010628m.g Carubv10010662m.g Carubv10010664m.g Carubv10010783m.g Carubv10010859m.g Carubv10010871m.g Carubv10010937m.g Carubv10010993m.g Carubv10010999m.g Carubv10011023m.g Carubv10011053m.g Carubv10011100m.g Carubv10011124m.g Carubv10011144m.g Carubv10011243m.g Carubv10011249m.g Carubv10011283m.g Carubv10011333m.g Carubv10011449m.g Carubv10011461m.g Carubv10011567m.g Carubv10011644m.g Carubv10011711m.g
Carubv10011747m.g Carubv10011751m.g Carubv10011772m.g Carubv10011792m.g Carubv10011827m.g Carubv10011834m.g Carubv10011926m.g Carubv10011929m.g Carubv10011995m.g Carubv10012063m.g Carubv10012094m.g Carubv10012179m.g Carubv10012186m.g Carubv10012217m.g Carubv10012219m.g Carubv10012223m.g Carubv10012285m.g Carubv10012299m.g Carubv10012307m.g Carubv10012331m.g Carubv10012344m.g Carubv10012377m.g Carubv10012438m.g Carubv10012452m.g Carubv10012470m.g
Carubv10012494m.g Carubv10012511m.g Carubv10012512m.g Carubv10012516m.g Carubv10012527m.g Carubv10012528m.g Carubv10012545m.g Carubv10012592m.g Carubv10012602m.g Carubv10012647m.g Carubv10012699m.g Carubv10012701m.g Carubv10012707m.g Carubv10012789m.g Carubv10012832m.g Carubv10012854m.g Carubv10012905m.g Carubv10012920m.g Carubv10012972m.g Carubv10013044m.g Carubv10013121m.g Carubv10013149m.g Carubv10013190m.g Carubv10013237m.g Carubv10013296m.g
Carubv10013415m.g Carubv10013484m.g Carubv10013525m.g Carubv10013531m.g Carubv10013541m.g Carubv10013579m.g Carubv10013593m.g Carubv10013610m.g Carubv10013718m.g Carubv10013743m.g Carubv10013756m.g Carubv10013786m.g Carubv10013788m.g Carubv10013818m.g Carubv10013823m.g Carubv10013899m.g Carubv10013942m.g Carubv10013953m.g Carubv10014186m.g Carubv10014217m.g Carubv10014299m.g Carubv10014380m.g Carubv10014488m.g Carubv10014523m.g Carubv10014536m.g
Carubv10014645m.g Carubv10014646m.g Carubv10014670m.g Carubv10014767m.g Carubv10014782m.g Carubv10014788m.g Carubv10014795m.g Carubv10014823m.g Carubv10014974m.g Carubv10015015m.g Carubv10015114m.g Carubv10015141m.g Carubv10015170m.g Carubv10015197m.g Carubv10015218m.g Carubv10015230m.g Carubv10015366m.g Carubv10015367m.g Carubv10015375m.g Carubv10015421m.g Carubv10015457m.g Carubv10015460m.g Carubv10015473m.g Carubv10015481m.g Carubv10015486m.g
Carubv10015517m.g Carubv10015628m.g Carubv10015635m.g Carubv10015672m.g Carubv10015745m.g Carubv10015752m.g Carubv10015758m.g Carubv10015764m.g Carubv10015833m.g Carubv10015845m.g Carubv10015852m.g Carubv10015874m.g Carubv10015878m.g Carubv10015939m.g Carubv10015971m.g Carubv10016003m.g Carubv10016020m.g Carubv10016043m.g Carubv10016053m.g Carubv10016066m.g Carubv10016205m.g Carubv10016216m.g Carubv10016288m.g Carubv10016293m.g Carubv10016304m.g
Carubv10016310m.g Carubv10016315m.g Carubv10016320m.g Carubv10016325m.g Carubv10016336m.g Carubv10016357m.g Carubv10016443m.g Carubv10016445m.g Carubv10016566m.g Carubv10016621m.g Carubv10016634m.g Carubv10016640m.g Carubv10016655m.g Carubv10016661m.g Carubv10016688m.g Carubv10016700m.g Carubv10016707m.g Carubv10016750m.g Carubv10016785m.g Carubv10016819m.g Carubv10016825m.g Carubv10016881m.g Carubv10016955m.g Carubv10016959m.g Carubv10017031m.g
Carubv10017051m.g Carubv10017070m.g Carubv10017104m.g Carubv10017130m.g Carubv10017155m.g Carubv10017216m.g Carubv10017242m.g Carubv10017276m.g Carubv10017291m.g Carubv10017314m.g Carubv10017330m.g Carubv10017332m.g Carubv10017396m.g Carubv10017469m.g Carubv10017560m.g Carubv10017586m.g Carubv10017614m.g Carubv10017648m.g Carubv10017754m.g Carubv10017817m.g Carubv10018094m.g Carubv10018098m.g Carubv10018119m.g Carubv10018126m.g Carubv10018137m.g
Carubv10018290m.g Carubv10018363m.g Carubv10018461m.g Carubv10018485m.g Carubv10018549m.g Carubv10018558m.g Carubv10018573m.g Carubv10018590m.g Carubv10018627m.g Carubv10018655m.g Carubv10018676m.g Carubv10018732m.g Carubv10018748m.g Carubv10018774m.g Carubv10018843m.g Carubv10018846m.g Carubv10018849m.g Carubv10018874m.g Carubv10018900m.g Carubv10018946m.g Carubv10018955m.g Carubv10018987m.g Carubv10018991m.g Carubv10019022m.g Carubv10019038m.g
Carubv10019054m.g Carubv10019067m.g Carubv10019122m.g Carubv10019152m.g Carubv10019228m.g Carubv10019258m.g Carubv10019263m.g Carubv10019326m.g Carubv10019360m.g Carubv10019365m.g Carubv10019384m.g Carubv10019452m.g Carubv10019520m.g Carubv10019547m.g Carubv10019564m.g Carubv10019580m.g Carubv10019594m.g Carubv10019719m.g Carubv10019724m.g Carubv10019833m.g Carubv10019905m.g Carubv10019926m.g Carubv10019927m.g Carubv10020045m.g Carubv10020069m.g
Carubv10020095m.g Carubv10020111m.g Carubv10020143m.g Carubv10020146m.g Carubv10020149m.g Carubv10020157m.g Carubv10020174m.g Carubv10020177m.g Carubv10020185m.g Carubv10020213m.g Carubv10020227m.g Carubv10020251m.g Carubv10020404m.g Carubv10020445m.g Carubv10020469m.g Carubv10020491m.g Carubv10020556m.g Carubv10020587m.g Carubv10020707m.g Carubv10020715m.g Carubv10020740m.g Carubv10020747m.g Carubv10020750m.g Carubv10020756m.g Carubv10020782m.g
Carubv10020801m.g Carubv10020803m.g Carubv10020808m.g Carubv10020810m.g Carubv10020819m.g Carubv10020826m.g Carubv10020916m.g Carubv10020955m.g Carubv10020983m.g Carubv10021044m.g Carubv10021135m.g Carubv10021236m.g Carubv10021255m.g Carubv10021257m.g Carubv10021272m.g Carubv10021297m.g Carubv10021302m.g Carubv10021334m.g Carubv10021451m.g Carubv10021466m.g Carubv10021519m.g Carubv10021533m.g Carubv10021553m.g Carubv10021586m.g Carubv10021674m.g
Carubv10021683m.g Carubv10021717m.g Carubv10021741m.g Carubv10021756m.g Carubv10021757m.g Carubv10021760m.g Carubv10021782m.g Carubv10021810m.g Carubv10021889m.g Carubv10021970m.g Carubv10022008m.g Carubv10022021m.g Carubv10022050m.g Carubv10022155m.g Carubv10022170m.g Carubv10022174m.g Carubv10022224m.g Carubv10022295m.g Carubv10022334m.g Carubv10022355m.g Carubv10022372m.g Carubv10022440m.g Carubv10022488m.g Carubv10022519m.g Carubv10022556m.g
Carubv10022571m.g Carubv10022587m.g Carubv10022614m.g Carubv10022673m.g Carubv10022703m.g Carubv10022710m.g Carubv10022748m.g Carubv10022827m.g Carubv10022847m.g Carubv10022856m.g Carubv10022879m.g Carubv10022884m.g Carubv10022917m.g Carubv10022932m.g Carubv10022988m.g Carubv10023065m.g Carubv10023098m.g Carubv10023134m.g Carubv10023198m.g Carubv10023281m.g Carubv10023299m.g Carubv10023312m.g Carubv10023324m.g Carubv10023348m.g Carubv10023398m.g
Carubv10023415m.g Carubv10023435m.g Carubv10023451m.g Carubv10023462m.g Carubv10023566m.g Carubv10023609m.g Carubv10023657m.g Carubv10023663m.g Carubv10023709m.g Carubv10023771m.g Carubv10023864m.g Carubv10023887m.g Carubv10023888m.g Carubv10023925m.g Carubv10023940m.g Carubv10023958m.g Carubv10023972m.g Carubv10024049m.g Carubv10024055m.g Carubv10024084m.g Carubv10024125m.g Carubv10024175m.g Carubv10024183m.g Carubv10024226m.g Carubv10024340m.g
Carubv10024341m.g Carubv10024379m.g Carubv10024427m.g Carubv10024460m.g Carubv10024488m.g Carubv10024534m.g Carubv10024604m.g Carubv10024644m.g Carubv10024653m.g Carubv10024697m.g Carubv10024717m.g Carubv10024721m.g Carubv10024726m.g Carubv10024892m.g Carubv10024942m.g Carubv10024949m.g Carubv10025023m.g Carubv10025034m.g Carubv10025050m.g Carubv10025090m.g Carubv10025096m.g Carubv10025152m.g Carubv10025155m.g Carubv10025158m.g Carubv10025161m.g
Carubv10025183m.g Carubv10025200m.g Carubv10025227m.g Carubv10025231m.g Carubv10025240m.g Carubv10025275m.g Carubv10025302m.g Carubv10025311m.g Carubv10025433m.g Carubv10025466m.g Carubv10025472m.g Carubv10025480m.g Carubv10025494m.g Carubv10025499m.g Carubv10025537m.g Carubv10025593m.g Carubv10025610m.g Carubv10025640m.g Carubv10025655m.g Carubv10025656m.g Carubv10025669m.g Carubv10025723m.g Carubv10025751m.g Carubv10025760m.g Carubv10025786m.g
Carubv10025808m.g Carubv10025832m.g Carubv10025873m.g Carubv10025875m.g Carubv10025883m.g Carubv10025886m.g Carubv10025920m.g Carubv10025994m.g Carubv10026004m.g Carubv10026060m.g Carubv10026061m.g Carubv10026076m.g Carubv10026096m.g Carubv10026127m.g Carubv10026128m.g Carubv10026137m.g Carubv10026159m.g Carubv10026168m.g Carubv10026196m.g Carubv10026211m.g Carubv10026279m.g Carubv10026291m.g Carubv10026376m.g Carubv10026389m.g Carubv10026397m.g
Carubv10026412m.g Carubv10026432m.g Carubv10026460m.g Carubv10026516m.g Carubv10026572m.g Carubv10026589m.g Carubv10026608m.g Carubv10026616m.g Carubv10026661m.g Carubv10026682m.g Carubv10026695m.g Carubv10026756m.g Carubv10026785m.g Carubv10026867m.g Carubv10026879m.g Carubv10026913m.g Carubv10026939m.g Carubv10027055m.g Carubv10027067m.g Carubv10027072m.g Carubv10027123m.g Carubv10027126m.g Carubv10027172m.g Carubv10027205m.g Carubv10027214m.g
Carubv10027314m.g Carubv10027339m.g Carubv10027547m.g Carubv10027553m.g Carubv10027620m.g Carubv10027627m.g Carubv10027664m.g Carubv10027675m.g Carubv10027726m.g Carubv10027813m.g Carubv10027820m.g Carubv10027875m.g Carubv10027900m.g Carubv10027955m.g Carubv10027978m.g Carubv10027981m.g Carubv10028013m.g Carubv10028061m.g Carubv10028078m.g Carubv10028113m.g Carubv10028115m.g Carubv10028126m.g Carubv10028174m.g Carubv10028196m.g Carubv10028197m.g
Carubv10028210m.g Carubv10028253m.g Carubv10028272m.g Carubv10028289m.g Carubv10028297m.g Carubv10028303m.g Carubv10028305m.g Carubv10028320m.g Carubv10028373m.g Carubv10028379m.g Carubv10028384m.g Carubv10028392m.g Carubv10028396m.g Carubv10028415m.g Carubv10028423m.g Carubv10028426m.g Carubv10028434m.g Carubv10028441m.g Carubv10028453m.g Carubv10028455m.g Carubv10028471m.g Carubv10028472m.g Carubv10028484m.g Carubv10028485m.g Carubv10028513m.g
Carubv10028547m.g Carubv10028554m.g Carubv10028570m.g Carubv10028597m.g Carubv10028605m.g Carubv10028619m.g Carubv10028624m.g Carubv10028677m.g Carubv10028686m.g Carubv10028689m.g
